A KEGG organism pathway
Organism: Rhodococcus pseudokoreensis (Prokaryotes > Bacteria > Actinomycetota > Rhodococcus)
The steps and any description are KEGG's general ones. This genome's genes are matched to them by orthology.

## Reactions
* Dolichyl phosphate D-mannose + [Protein]-L-serine => (Man)1 (Ser/Thr)1. Dolichyl phosphate D-mannose + [Protein]-L-serine <=> Dolichyl phosphate + G13027 (R07620, EC 2.4.1.109). Catalysed by dolichyl-phosphate-mannose-protein mannosyltransferase: JWS13_13315.

This pathway is Mannose type O-glycan biosynthesis - Rhodococcus pseudokoreensis.
KEGG pathway rpsk00515
Class: Metabolism > Glycan biosynthesis and metabolism
